Organism: Avicennia marina
Source: MapMan bin assignment (PLAZA 5.0)

Genes assigned to this bin (6):
MSTRG.11602, MSTRG.12671, MSTRG.19030, MSTRG.21230, MSTRG.26330, MSTRG.28226

MapMan bin: Solute transport > carrier-mediated transport > MFS superfamily > phosphate transporter (PHT4)
Identifier: 24.2.2.7
Parent bin: Solute transport > carrier-mediated transport > MFS superfamily
